Pathway: Streptomycin biosynthesis - Cobetia marina
KEGG pathway cmai00521
Organism: Cobetia marina (Prokaryotes > Bacteria > other Gammaproteobacteria > Cobetia)
Genes are placed on KEGG's reference pathway by orthology. The organism may not use every step.
Class: Metabolism > Biosynthesis of other secondary metabolites

Streptomycin is an aminocyclitol-aminoglycoside antibiotic produced by Streptomyces griseus. Streptomycin consists of aminocyclitol (streptidine), 6-deoxyhexose (streptose), and N-methyl-L-glucosamine moieties, which are formed by independent biosynthetic pathways. All of the moieties are derived from D-glucose. The streptidine moiety is synthesized via myo-inositol, which is then oxidized at C-1 and transaminated to give scyllo-inosamine. After phosphorylation, the compound is transamidinated by arginine. The same procedure is repeated at the C-3 position. The streptose moiety is made from D-glucose via a dTDP-glucose pathway. The exact biosynthetic route for the N-methyl-L-glucosamine moiety is unknown, though the biosynthetic gene cluster have been proposed.

## dTDP-L-Rha biosynthesis, Glc-1P => dTDP-L-Rha (module M00793, partly present)
1) D-Glucose 1-phosphate => dTDP-glucose. dTTP + D-Glucose 1-phosphate <=> Diphosphate + dTDP-glucose (R02328, EC 2.7.7.24). Catalysed by glucose-1-phosphate thymidylyltransferase: BFX80_06725.
2) dTDP-glucose => dTDP-4-oxo-6-deoxy-D-glucose. dTDP-glucose <=> dTDP-4-oxo-6-deoxy-D-glucose + H2O (R06513, EC 4.2.1.46). Catalysed by dTDP-glucose 4,6-dehydratase: BFX80_06720.
3) dTDP-4-oxo-6-deoxy-D-glucose => dTDP-4-dehydro-beta-L-rhamnose. Reaction R06514. No gene is listed for this step.
4) dTDP-4-dehydro-beta-L-rhamnose => dTDP-L-rhamnose. dTDP-L-rhamnose + NADP+ <=> dTDP-4-dehydro-beta-L-rhamnose + NADPH + H+ (R02777, EC 1.1.1.133). Catalysed by dTDP-4-dehydrorhamnose reductase: BFX80_00750.

## Further reactions
- D-Glucose 1-phosphate <=> D-Glucose 6-phosphate (R08639, EC 5.4.2.2). Catalysed by phosphomannomutase / phosphoglucomutase: BFX80_01475.
- 1D-myo-Inositol 3-phosphate => myo-Inositol. 1D-myo-Inositol 3-phosphate + H2O <=> myo-Inositol + Orthophosphate (R01187, EC 3.1.3.25). Catalysed by myo-inositol-1(or 4)-monophosphatase: BFX80_02775, BFX80_09735.
- myo-Inositol => 2,4,6/3,5-Pentahydroxycyclohexanone. myo-Inositol + NAD+ <=> 2,4,6/3,5-Pentahydroxycyclohexanone + NADH + H+ (R01183, EC 1.1.1.18). Catalysed by myo-inositol 2-dehydrogenase / D-chiro-inositol 1-dehydrogenase: BFX80_10725.
- D-Glucose => D-Glucose 6-phosphate. ATP + D-Glucose <=> ADP + D-Glucose 6-phosphate (R00299, EC 2.7.1.2). Catalysed by glucokinase: BFX80_04005.
